# A6ICW3
Organism: Rattus norvegicus (translated from human by orthology)
Evidence: text mining, prediction, high-throughput screens or automatic expansion of pathway diagrams; not curated as such by hand
Identifier: A6ICW3

Text-mined or predicted regulation:
1. Transcription factors without a cited paper, each regulates transcription of A6ICW3: A0A8I5ZMQ8, Mitf [PAZAR, DoRothEA confidence D]